L-serine biosynthesis in Methylacidimicrobium cyclopophantes

Class: Amino-acid biosynthesis. Proteins placed by automatic annotation (unreviewed entries).

Sub-pathway: L-serine from 3-phospho-D-glycerate
Step 1 of 3: phosphoglycerate dehydrogenase (EC 1.1.1.95); 2-oxoglutarate reductase (EC 1.1.1.399). Genes: serA/PHGDH (MAMC_00529, A0A5E6M8X3)
  (2R)-3-phosphoglycerate + NAD(+) = 3-phosphooxypyruvate + NADH + H(+) [RHEA:12641]
  (R)-2-hydroxyglutarate + NAD(+) = 2-oxoglutarate + NADH + H(+) [RHEA:49612]
